70348.3 (emmamglass/ProbioticsAndWomensHealth): Cysteine and methionine metabolism
Organism: Acinetobacter dispersus
29 reactions and 32 genes.
The model file names no subsystems; reactions are grouped by the subsystem or pathway that their identifiers have in BiGG, VMH, KEGG or MetaCyc, so a group may be only a fragment of its pathway.
Gene identifiers with a prefix, such as ads:FPL17_00110, appear to be sequence matches in KEGG and can belong to other species.

reaction | equation | compartment | EC | gene rule | PMID
rxn00426_c: L-Serine hydro-lyase (deaminating) | L-Serine ⇌ Dehydroalanine + H2O | cytosol | 4.3.1.17 | ads:FPL17_00110 | -
rxn01735_c: L-Cystine L-Cysteine-Lyase (Deaminating) | L-Cystine + H2O ⇌ Thiocysteine + NH3 + Pyruvate | cytosol | 4.4.1.1, 4.4.1.8 | ads:FPL17_16440 | -
rxn02229_c: 3-Mercaptopyruvate:cyanide sulfurtransferase | Sulfite + Mercaptopyruvate ⇌ Pyruvate + H2S2O3 | cytosol | 2.8.1.2 | ads:FPL17_14800 | -
rxn02246_c: O3-Acetyl-L-serine acetate-lyase (adding hydrogen sulfide) | H2S2O3 + O-Acetyl-L-serine ⇌ S-sulfocysteine + Acetate + H+ | cytosol | 2.5.1.47, 2.5.1.48 | ads:FPL17_11280 | -
rxn30634_c: Beta-cystathionase | (2R)-2-azaniumyl-4-{[(2R)-2-azaniumyl-2-carboxylatoethyl]sulfanyl}butanoate + H2O → Homocysteine + NH3 + Pyruvate | cytosol | 4.4.1.8 | ads:FPL17_16440 | -
rxn35284_c: 5-Methyltetrahydropteroyltriglutamate---Homocysteine S-Methyltransferase | 5-Methyltetrahydropteroyltri-L-glutamate + Homocysteine → Tetrahydropteroyltri-L-glutamate + L-Methionine | cytosol | 2.1.1.14 | ads:FPL17_10725 | -
rxn30731_c: L-Methionine methanethiol-lyase (deaminating) | H2O + L-Methionine → MTTL + NH3 + 2-Oxobutyrate | cytosol | 4.4.1.11 | cbi:CLJ_B0032 | -
rxn35345_c: 5-Methyltetrahydrofolate:L-homocysteine S-methyltransferase | Homocysteine + 5-Methyltetrahydrofolate ⇌ L-Methionine + Tetrahydrofolate | cytosol | 2.1.1.13 | ads:FPL17_08570 or ial:IALB_3192 or daa:AKL17_2636 | -
rxn32249_c: 2-keto-4-methylthiobutyrate transamination | L-Glutamate + 4-methylthio 2-oxobutyrate ⇌ 2-Oxoglutarate + L-Methionine | cytosol | 2.6.1.5, 2.6.1.57 | ads:FPL17_13835 | -
rxn33740_c: L-Cysteate:2-oxoglutarate aminotransferase | L-Cysteate + 2-Oxoglutarate ⇌ 3-Sulfopyruvate + L-Glutamate | cytosol | 2.6.1.1 | ads:FPL17_01245 | -
rxn33295_c: 3-Sulfino-L-Alanine:2-Oxoglutarate Aminotransferase | 3-Sulfinoalanine + 2-Oxoglutarate ⇌ 3-Sulfinopyruvate + L-Glutamate | cytosol | 2.6.1.1 | ads:FPL17_01245 | -
rxn34671_c: CGT | Mercaptopyruvate + L-Glutamate ⇌ 2-Oxoglutarate + L-Cysteine | cytosol | 2.6.1.1, 2.6.1.3 | ads:FPL17_01245 | -
rxn33352_c: L-Cysteine Hydrogen-Sulfide-Lyase (Deaminating; Pyruvate-Forming) | H2O + L-Cysteine → NH3 + Pyruvate + H+ + H2S | cytosol | 4.1.99.1, 4.4.1.1, 4.4.1.28 | ads:FPL17_16440 | -
rxn32343_c: Cysteine Synthase | H2S + O-Acetyl-L-serine → Acetate + L-Cysteine | cytosol | 2.5.1.47, 2.5.1.65 | salo:EF888_15515 or pfla:Pflav_073950 or ads:FPL17_13300 | -
rxn35281_c: O-Acetyl-L-Homoserine:Hydrogen Sulfide S-(3-Amino-3-Carboxypropyl)Transferase | H2S + O-Acetyl-L-homoserine → Acetate + Homocysteine | cytosol | 2.5.1.49, 4.2.99.10 | ads:FPL17_15730 | -
rxn33400_c: ADENOSYLHOMOCYSTEINASE-RXN | H2O + S-Adenosyl-homocysteine ⇌ Homocysteine + Adenosine | cytosol | 3.3.1.1 | ads:FPL17_08030 | -
rxn04934_c: (R)-2-hydroxyacid:NAD+ oxidoreductase | (2R)-3-Sulfolactate + NAD ⇌ NADH + H+ + 3-Sulfopyruvate | cytosol | 1.1.1.272, 1.1.1.337 | ads:FPL17_11785 | -
rxn28979_c: Methionine Adenosyltransferase | H2O + ATP + L-Methionine → Phosphate + PPi + S-Adenosyl-L-methionine + H+ | cytosol | 2.5.1.6 | ads:FPL17_06865 | -
rxn35283_c: DNA (cytosine-5-)-methyltransferase | S-Adenosyl-L-methionine + DNA cytosine ⇌ S-Adenosyl-homocysteine + DNA 5-methylcytosine + H+ | cytosol | 2.1.1.37 | dsw:QR90_05065 or dit:C3V38_08255 or echg:FY206_05140 | -
rxn00143_c: S-Adenosyl-L-homocysteine homocysteinylribohydrolase | H2O + S-Adenosyl-homocysteine ⇌ S-Ribosylhomocysteine + Adenine | cytosol | 3.2.2.9 | ads:FPL17_10455 or ads:FPL17_14110 | -
rxn30734_c: 5'-methylthioadenosine nucleosidase | 5-Methylthioadenosine + H2O ⇌ 5-Methylthio-D-ribose + Adenine | cytosol | 3.2.2.16, 3.2.2.9 | ads:FPL17_10455 or ads:FPL17_14110 | -
rxn01022_c: S-Methyl-5'-Thioadenosine:Phosphate S-Methyl-5-Thio-Alpha-D-Ribosyl-Transferase | methylthioribose-1-phosphate + Adenine → Phosphate + 5-Methylthioadenosine | cytosol | 2.4.2.28 | thef:E1B22_09150 | -
rxn28988_c: Putrescine Aminopropyltransferase | S-Adenosylmethioninamine + Putrescine ⇌ H+ + 5-Methylthioadenosine + Spermidine | cytosol | 2.5.1.16 | ppun:PP4_05960 | -
rxn34576_c: S-Adenosylmethioninamine:Spermidine 3-Aminopropyltransferase | Spermine + H+ + 5-Methylthioadenosine ⇌ Spermidine + S-Adenosylmethioninamine | cytosol | 2.5.1.16, 2.5.1.22 | ppun:PP4_05960 | -
rxn06077_c: L-methionine:oxidized-thioredoxin S-oxidoreductase | H2O + L-Methionine + trdox ⇌ L-Methionine S-oxide + trdrd | cytosol | 1.8.4.13, 1.8.4.14 | ads:FPL17_11700 | -
rxn33981_c: Homoserine O-Succinyltransferase | Succinyl-CoA + L-Homoserine → O-Succinyl-L-homoserine + CoA | cytosol | 2.3.1.46 | ads:FPL17_16845 or pbas:SMSP2_01647 | -
rxn01303_c: Acetyl-CoA:L-homoserine O-acetyltransferase | Acetyl-CoA + L-Homoserine → O-Acetyl-L-homoserine + CoA | cytosol | 2.3.1.31 | ads:FPL17_16845 or pbas:SMSP2_01647 | -
rxn27109_c: Serine Acetyltransferase | Acetyl-CoA + L-Serine ⇌ CoA + O-Acetyl-L-serine | cytosol | 2.3.1.30 | ads:FPL17_07165 or ads:FPL17_08670 or bsym:CIT39_05030 | -
rxn00624_c: 3-Sulfino-L-alanine 4-carboxy-lyase | 3-Sulfinoalanine + H+ ⇌ Sulfur dioxide + L-Alanine | cytosol | 4.1.1.12 | ads:FPL17_02705 | -

Genes: dsw:QR90_05065, dit:C3V38_08255, echg:FY206_05140, salo:EF888_15515, pfla:Pflav_073950, ads:FPL17_13300, ads:FPL17_00110, cbi:CLJ_B0032, ads:FPL17_16440, ads:FPL17_10455, ads:FPL17_14110, ads:FPL17_11280, ads:FPL17_01245, ads:FPL17_16845, pbas:SMSP2_01647, ads:FPL17_10725, ppun:PP4_05960, ads:FPL17_15730, ads:FPL17_07165, ads:FPL17_08670, bsym:CIT39_05030, ads:FPL17_08570, ial:IALB_3192, daa:AKL17_2636, ads:FPL17_02705, ads:FPL17_13835, ads:FPL17_06865, ads:FPL17_14800, ads:FPL17_11785, thef:E1B22_09150, ads:FPL17_08030, ads:FPL17_11700